Pathway: Lysine degradation - Prosthecochloris sp. GSB1
KEGG pathway pros00310
Organism: Prosthecochloris sp. GSB1 (Prokaryotes > Bacteria > Chlorobiota > Prosthecochloris)
Genes are placed on KEGG's reference pathway by orthology. The organism may not use every step.
Class: Metabolism > Amino acid metabolism

## Reactions
  5-Oxopentanoate <=> Glutarate. 5-Oxopentanoate + NAD+ + H2O <=> Glutarate + NADH + H+ (R02401, EC 1.2.1.20). Catalysed by succinate-semialdehyde dehydrogenase / glutarate-semialdehyde dehydrogenase: CHL67_09885.
  (S)-2-Hydroxyglutarate => 2-Oxoglutarate. (S)-2-Hydroxyglutarate + Quinone <=> 2-Oxoglutarate + Hydroquinone (R12217, EC 1.1.5.13). Catalysed by (S)-2-hydroxyglutarate dehydrogenase: CHL67_02590.
  Enzyme N6-(dihydrolipoyl)lysine => Enzyme N6-(lipoyl)lysine. Enzyme N6-(dihydrolipoyl)lysine + NAD+ <=> Enzyme N6-(lipoyl)lysine + NADH + H+ (R07618, EC 1.8.1.4). Catalysed by dihydrolipoyl dehydrogenase: lpdA (CHL67_04230).
  L-Lysine <=> (3S)-3,6-Diaminohexanoate (R00461, EC 5.4.3.2). Catalysed by lysine 2,3-aminomutase: CHL67_03815, ablA (CHL67_07360).
  4-Trimethylammoniobutanal => 4-Trimethylammoniobutanoate. 4-Trimethylammoniobutanal + NAD+ + H2O <=> 4-Trimethylammoniobutanoate + NADH + H+ (R03283, EC 1.2.1.3). Catalysed by aldehyde dehydrogenase (NAD+): CHL67_08365, CHL67_10200.
